Organism: Hanseniaspora opuntiae. Proteins placed by automatic annotation (unreviewed entries).

Sub-pathway: L-cysteine from L-homocysteine and L-serine
Step 1 of 2: cystathionine beta-synthase (EC 4.2.1.22). Genes: AWRI3578_g3988 (A0A1E5R3A6)
  L-homocysteine + L-serine = L,L-cystathionine + H2O [RHEA:10112]

Pathway: L-cysteine biosynthesis (amino-acid biosynthesis) in Hanseniaspora opuntiae.
